EMBL GEMs Mycoplasma hyorhinis SK76: Citric Acid Cycle
Organism: Mycoplasma hyorhinis SK76
3 reactions and 2 genes.
The model file names no subsystems; reactions are grouped by the subsystem or pathway that their identifiers have in BiGG, VMH, KEGG or MetaCyc, so a group may be only a fragment of its pathway.

1. Oxoglutarate dehydrogenase (dihydrolipoamide S-succinyltransferase) (AKGDb), EC 2.3.1.61
   Coenzyme A + S Succinyldihydrolipoamide -> Succinyl-CoA + Dihydrolipoamide  (cytosol)
   Genes: D2830_RS02750 [WP_014335662_1]

2. Succinyl-CoA synthetase (ADP-forming) (SUCOAS), EC 6.2.1.5
   ATP + Coenzyme A + Succinate <-> ADP + Phosphate + Succinyl-CoA  (cytosol)

3. Malate dehydrogenase (MDH), EC 1.1.1.37
   L-Malate + Nicotinamide adenine dinucleotide <-> H+ + Nicotinamide adenine dinucleotide - reduced + Oxaloacetate  (cytosol)
   Genes: D2830_RS02305 [WP_015084189_1]

Genes: D2830_RS02750, D2830_RS02305